Pathway: Citrate cycle (TCA cycle) - Candidatus Pelagibacter sp. IMCC9063
KEGG pathway pel00020
Organism: Candidatus Pelagibacter sp. IMCC9063 (Prokaryotes > Bacteria > Alphaproteobacteria > Pelagibacter)
The steps and any description are KEGG's general ones. This genome's genes are matched to them by orthology.
Class: Metabolism > Carbohydrate metabolism

The citrate cycle (TCA cycle, Krebs cycle) is an important aerobic pathway for the final steps of the oxidation of carbohydrates and fatty acids. The cycle starts with acetyl-CoA, the activated form of acetate, derived from glycolysis and pyruvate oxidation for carbohydrates and from beta oxidation of fatty acids. The two-carbon acetyl group in acetyl-CoA is transferred to the four-carbon compound of oxaloacetate to form the six-carbon compound of citrate. In a series of reactions two carbons in citrate are oxidized to CO2 and the reaction pathway supplies NADH for use in the oxidative phosphorylation and other metabolic processes. The pathway also supplies important precursor metabolites including 2-oxoglutarate. At the end of the cycle the remaining four-carbon part is transformed back to oxaloacetate. According to the genome sequence data, many organisms seem to lack genes for the full cycle, but contain genes for specific segments.

## Citrate cycle (TCA cycle, Krebs cycle) (module M00009, complete in this genome)
1. Acetyl-CoA + Oxaloacetate <=> Citrate. Citrate + CoA <=> Acetyl-CoA + H2O + Oxaloacetate (R00351, EC 2.3.3.1). Catalysed by citrate synthase: SAR11G3_01047.
2. Citrate <=> Isocitrate. Citrate <=> cis-Aconitate + H2O (R01325, EC 4.2.1.3). Catalysed by aconitate hydratase: SAR11G3_00816, SAR11G3_00817. Then: Isocitrate <=> cis-Aconitate + H2O (R01900, EC 4.2.1.3). Catalysed by aconitate hydratase: SAR11G3_00816, SAR11G3_00817. Alternatively: Citrate <=> Isocitrate (R01324, EC 4.2.1.3). Catalysed by aconitate hydratase: SAR11G3_00816, SAR11G3_00817.
3. Isocitrate => 2-Oxoglutarate. Isocitrate + NADP+ <=> Oxalosuccinate + NADPH + H+ (R01899, EC 1.1.1.42). Catalysed by isocitrate dehydrogenase: SAR11G3_00909. Then: Oxalosuccinate <=> 2-Oxoglutarate + CO2 (R00268, EC 1.1.1.42). Catalysed by isocitrate dehydrogenase: SAR11G3_00909. Alternatively: Isocitrate + NADP+ <=> 2-Oxoglutarate + CO2 + NADPH + H+ (R00267, EC 1.1.1.42). Catalysed by isocitrate dehydrogenase: SAR11G3_00909.
4. 2-Oxoglutarate + Enzyme N6-(lipoyl)lysine => [Dihydrolipoyllysine-residue succinyltransferase] S-succinyldihydrolipoyllysine. 2-Oxoglutarate + Thiamin diphosphate <=> 3-Carboxy-1-hydroxypropyl-ThPP + CO2 (R00621, EC 1.2.4.2). Catalysed by 2-oxoglutarate dehydrogenase E1 component: SAR11G3_00480. Then: 3-Carboxy-1-hydroxypropyl-ThPP + Enzyme N6-(lipoyl)lysine <=> [Dihydrolipoyllysine-residue succinyltransferase] S-succinyldihydrolipoyllysine + Thiamin diphosphate (R03316, EC 1.2.4.2). Catalysed by 2-oxoglutarate dehydrogenase E1 component: SAR11G3_00480. Alternatively: 2-Oxoglutarate + Enzyme N6-(lipoyl)lysine <=> [Dihydrolipoyllysine-residue succinyltransferase] S-succinyldihydrolipoyllysine + CO2 (R01700, EC 1.2.4.2). Catalysed by 2-oxoglutarate dehydrogenase E1 component: SAR11G3_00480.
5. [Dihydrolipoyllysine-residue succinyltransferase] S-succinyldihydrolipoyllysine <=> Succinyl-CoA + Enzyme N6-(dihydrolipoyl)lysine. Succinyl-CoA + Enzyme N6-(dihydrolipoyl)lysine <=> CoA + [Dihydrolipoyllysine-residue succinyltransferase] S-succinyldihydrolipoyllysine (R02570, EC 2.3.1.61). Catalysed by 2-oxoglutarate dehydrogenase E2 component (dihydrolipoamide succinyltransferase): SAR11G3_00481.
6. Enzyme N6-(dihydrolipoyl)lysine <=> Enzyme N6-(lipoyl)lysine. Enzyme N6-(dihydrolipoyl)lysine + NAD+ <=> Enzyme N6-(lipoyl)lysine + NADH + H+ (R07618, EC 1.8.1.4). Catalysed by dihydrolipoyl dehydrogenase: SAR11G3_00482.
7. Succinyl-CoA <=> Succinate. ATP + Succinate + CoA <=> ADP + Orthophosphate + Succinyl-CoA (R00405, EC 6.2.1.5). Catalysed by succinyl-CoA synthetase alpha subunit: SAR11G3_00479; succinyl-CoA synthetase beta subunit: SAR11G3_00478.
8. Succinate <=> Fumarate. Quinone + Succinate <=> Hydroquinone + Fumarate (R02164, EC 1.3.5.1). Catalysed by succinate dehydrogenase flavoprotein subunit: SAR11G3_00474; succinate dehydrogenase iron-sulfur subunit: SAR11G3_00475; succinate dehydrogenase cytochrome b subunit: SAR11G3_00472; succinate dehydrogenase membrane anchor subunit: SAR11G3_00473.
9. Fumarate <=> (S)-Malate. (S)-Malate <=> Fumarate + H2O (R01082, EC 4.2.1.2). Catalysed by fumarate hydratase, class II: SAR11G3_00775.
10. (S)-Malate <=> Oxaloacetate. (S)-Malate + NAD+ <=> Oxaloacetate + NADH + H+ (R00342, EC 1.1.1.37). Catalysed by malate dehydrogenase: SAR11G3_00477.

## Pyruvate oxidation, pyruvate => acetyl-CoA (module M00307, complete in this genome)
1. Pyruvate + Thiamin diphosphate => 2-(alpha-Hydroxyethyl)thiamine diphosphate. Pyruvate + Thiamin diphosphate <=> 2-(alpha-Hydroxyethyl)thiamine diphosphate + CO2 (R00014, EC 1.2.4.1). Catalysed by pyruvate dehydrogenase E1 component: SAR11G3_00254, SAR11G3_00622.
2. 2-(alpha-Hydroxyethyl)thiamine diphosphate + Enzyme N6-(lipoyl)lysine <=> [Dihydrolipoyllysine-residue acetyltransferase] S-acetyldihydrolipoyllysine + Thiamin diphosphate (R03270, EC 1.2.4.1). Catalysed by pyruvate dehydrogenase E1 component: SAR11G3_00254, SAR11G3_00622.
3. [Dihydrolipoyllysine-residue acetyltransferase] S-acetyldihydrolipoyllysine <=> Acetyl-CoA + Enzyme N6-(dihydrolipoyl)lysine. Acetyl-CoA + Enzyme N6-(dihydrolipoyl)lysine <=> CoA + [Dihydrolipoyllysine-residue acetyltransferase] S-acetyldihydrolipoyllysine (R02569, EC 2.3.1.12). Catalysed by pyruvate dehydrogenase E2 component (dihydrolipoyllysine-residue acetyltransferase): SAR11G3_00621.
Alternative to steps 1-3: Pyruvate => Acetyl-CoA. Pyruvate + CoA + NAD+ <=> Acetyl-CoA + CO2 + NADH + H+ (R00209, EC 1.2.1.104). Catalysed by pyruvate dehydrogenase E1 component: SAR11G3_00254, SAR11G3_00622; dihydrolipoyl dehydrogenase: SAR11G3_00482; pyruvate dehydrogenase E2 component (dihydrolipoyllysine-residue acetyltransferase): SAR11G3_00621.
4. Enzyme N6-(dihydrolipoyl)lysine <=> Enzyme N6-(lipoyl)lysine. Reaction R07618 (SAR11G3_00482), as in step 6 of module M00009.

## Modules complete in this genome
Citrate cycle, first carbon oxidation, oxaloacetate => 2-oxoglutarate (M00010)
Citrate cycle, second carbon oxidation, 2-oxoglutarate => oxaloacetate (M00011)
Citrate cycle (TCA cycle, Krebs cycle) (M00009)
Pyruvate oxidation, pyruvate => acetyl-CoA (M00307)
Methylcitrate cycle (M00982)
